Transport in unclassified Bacteroides (metagenomic species pangenome msp_0799)
Subsystem of Gut microbiome atlas model msp_0799, a genome-scale metabolic model of unclassified Bacteroides (metagenomic species pangenome msp_0799). It holds 159 reactions.
The model file names no subsystems; reactions are grouped by the subsystem or pathway that their identifiers have in BiGG, VMH, KEGG or MetaCyc, so a group may be only a fragment of its pathway.

reaction | equation | compartment | EC | gene rule | PMID
cytochrome-c oxidase (2 protons translocated) | 0.5 O2 [cytosol] + 4 H+ [cytosol] + 2 Cytochrome c2+ [cytosol] → H2O [cytosol] + 2 Cytochrome c3+ [cytosol] + 2 H+ [extracellularC] | several | 1.9.3.1 | - | -
t_Cl | Cl- [boundary] ⇌ Cl- [cytosol] | several | - | - | -
t_Sulfate | Sulfate [boundary] ⇌ Sulfate [cytosol] | several | - | - | -
t_Cu2+ | Cu2+ [boundary] ⇌ Cu2+ [cytosol] | several | - | - | -
t_Mg | Mg [boundary] ⇌ Mg [cytosol] | several | - | - | -
t_Ca2+ | Ca2+ [boundary] ⇌ Ca2+ [cytosol] | several | - | - | -
t_NH3 | NH3 [boundary] ⇌ NH3 [cytosol] | several | - | - | -
t_H2O | H2O [boundary] ⇌ H2O [cytosol] | several | - | - | -
t_Biomass | Biomass [boundary] ⇌ Biomass [cytosol] | several | - | - | -
t_Butyrate | Butyrate [boundary] ⇌ Butyrate [cytosol] | several | - | - | -
t_D-Lactate | D-Lactate [boundary] ⇌ D-Lactate [cytosol] | several | - | - | -
t_Formate | Formate [boundary] ⇌ Formate [cytosol] | several | - | - | -
t_Nitrite | Nitrite [boundary] ⇌ Nitrite [cytosol] | several | - | - | -
t_Phosphate | Phosphate [boundary] ⇌ Phosphate [cytosol] | several | - | - | -
t_Propionate | Propionate [boundary] ⇌ Propionate [cytosol] | several | - | - | -
t_O2 | O2 [boundary] ⇌ O2 [cytosol] | several | - | - | -
t_D-Glucose | D-Glucose [boundary] ⇌ D-Glucose [cytosol] | several | - | - | -
t_CO2 | CO2 [boundary] ⇌ CO2 [cytosol] | several | - | - | -
t_Acetate | Acetate [boundary] ⇌ Acetate [cytosol] | several | - | - | -
t_Succinate | Succinate [boundary] ⇌ Succinate [cytosol] | several | - | - | -
t_(S,S)-2,3-Butanediol | (S,S)-2,3-Butanediol [boundary] ⇌ (S,S)-2,3-Butanediol [cytosol] | several | - | - | -
t_BDOH | BDOH [boundary] ⇌ BDOH [cytosol] | several | - | - | -
t_H2S | H2S [boundary] ⇌ H2S [cytosol] | several | - | - | -
t_Fe2 | Fe2+ [boundary] ⇌ Fe2+ [cytosol] | several | - | - | -
t_fe3 | fe3 [boundary] ⇌ fe3 [cytosol] | several | - | - | -
t_Acetaldehyde | Acetaldehyde [boundary] ⇌ Acetaldehyde [cytosol] | several | - | - | -
t_Adenosine | Adenosine [boundary] ⇌ Adenosine [cytosol] | several | - | - | -
t_AMP | AMP [boundary] ⇌ AMP [cytosol] | several | - | - | -
t_Amylotriose | Amylotriose [boundary] ⇌ Amylotriose [cytosol] | several | - | - | -
t_BIOT | BIOT [boundary] ⇌ BIOT [cytosol] | several | - | - | -
t_Choline | Choline [boundary] ⇌ Choline [cytosol] | several | - | - | -
t_Cytidine | Cytidine [boundary] ⇌ Cytidine [cytosol] | several | - | - | -
t_Cytosine | Cytosine [boundary] ⇌ Cytosine [cytosol] | several | - | - | -
t_DAlanine | D-Alanine [boundary] ⇌ D-Alanine [cytosol] | several | - | - | -
t_Deoxyadenosine | Deoxyadenosine [boundary] ⇌ Deoxyadenosine [cytosol] | several | - | - | -
t_Deoxycytidine | Deoxycytidine [boundary] ⇌ Deoxycytidine [cytosol] | several | - | - | -
t_Deoxyguanosine | Deoxyguanosine [boundary] ⇌ Deoxyguanosine [cytosol] | several | - | - | -
t_Deoxyinosine | Deoxyinosine [boundary] ⇌ Deoxyinosine [cytosol] | several | - | - | -
t_Deoxyuridine | Deoxyuridine [boundary] ⇌ Deoxyuridine [cytosol] | several | - | - | -
t_DRibose | D-Ribose [boundary] ⇌ D-Ribose [cytosol] | several | - | - | -
t_DSerine | D-Serine [boundary] ⇌ D-Serine [cytosol] | several | - | - | -
t_GLUM | GLUM [boundary] ⇌ GLUM [cytosol] | several | - | - | -
t_Glycerol | Glycerol [boundary] ⇌ Glycerol [cytosol] | several | - | - | -
t_GSH | GSH [boundary] ⇌ GSH [cytosol] | several | - | - | -
t_Guanine | Guanine [boundary] ⇌ Guanine [cytosol] | several | - | - | -
t_H2S2O3 | H2S2O3 [boundary] ⇌ H2S2O3 [cytosol] | several | - | - | -
t_Heme | Heme [boundary] ⇌ Heme [cytosol] | several | - | - | -
t_Homocysteine | Homocysteine [boundary] ⇌ Homocysteine [cytosol] | several | - | - | -
t_HYXN | HYXN [boundary] ⇌ HYXN [cytosol] | several | - | - | -
t_Inosine | Inosine [boundary] ⇌ Inosine [cytosol] | several | - | - | -
t_LACT | LACT [boundary] ⇌ LACT [cytosol] | several | - | - | -
t_LAlanine | L-Alanine [boundary] ⇌ L-Alanine [cytosol] | several | - | - | -
t_LArabinose | L-Arabinose [boundary] ⇌ L-Arabinose [cytosol] | several | - | - | -
t_LArginine | L-Arginine [boundary] ⇌ L-Arginine [cytosol] | several | - | - | -
t_LAsparagine | L-Asparagine [boundary] ⇌ L-Asparagine [cytosol] | several | - | - | -
t_LAspartate | L-Aspartate [boundary] ⇌ L-Aspartate [cytosol] | several | - | - | -
t_LCysteine | L-Cysteine [boundary] ⇌ L-Cysteine [cytosol] | several | - | - | -
t_LGlutamate | L-Glutamate [boundary] ⇌ L-Glutamate [cytosol] | several | - | - | -
t_LGlutamine | L-Glutamine [boundary] ⇌ L-Glutamine [cytosol] | several | - | - | -
t_LHistidine | L-Histidine [boundary] ⇌ L-Histidine [cytosol] | several | - | - | -
t_LInositol | L-Inositol [boundary] ⇌ L-Inositol [cytosol] | several | - | - | -
t_LIsoleucine | L-Isoleucine [boundary] ⇌ L-Isoleucine [cytosol] | several | - | - | -
t_LLeucine | L-Leucine [boundary] ⇌ L-Leucine [cytosol] | several | - | - | -
t_LLysine | L-Lysine [boundary] ⇌ L-Lysine [cytosol] | several | - | - | -
t_LMethionine | L-Methionine [boundary] ⇌ L-Methionine [cytosol] | several | - | - | -
t_LPhenylalanine | L-Phenylalanine [boundary] ⇌ L-Phenylalanine [cytosol] | several | - | - | -
t_LThreonine | L-Threonine [boundary] ⇌ L-Threonine [cytosol] | several | - | - | -
t_LTryptophan | L-Tryptophan [boundary] ⇌ L-Tryptophan [cytosol] | several | - | - | -
t_LTyrosine | L-Tyrosine [boundary] ⇌ L-Tyrosine [cytosol] | several | - | - | -
t_LValine | L-Valine [boundary] ⇌ L-Valine [cytosol] | several | - | - | -
t_Maltose | Maltose [boundary] ⇌ Maltose [cytosol] | several | - | - | -
t_Niacin | Niacin [boundary] ⇌ Niacin [cytosol] | several | - | - | -
t_Ornithine | Ornithine [boundary] ⇌ Ornithine [cytosol] | several | - | - | -
t_PPi | PPi [boundary] ⇌ PPi [cytosol] | several | - | - | -
t_Pyridoxol | Pyridoxol [boundary] ⇌ Pyridoxol [cytosol] | several | - | - | -
t_XAN | XAN [boundary] ⇌ XAN [cytosol] | several | - | - | -
t_5Deoxyadenosine | 5'-Deoxyadenosine [boundary] ⇌ 5'-Deoxyadenosine [cytosol] | several | - | - | -
t_Acetoacetate | Acetoacetate [boundary] ⇌ Acetoacetate [cytosol] | several | - | - | -
t_Calomide | Calomide [boundary] ⇌ Calomide [cytosol] | several | - | - | -
t_Carnosine | Carnosine [boundary] ⇌ Carnosine [cytosol] | several | - | - | -
t_Cbl | Cbl [boundary] ⇌ Cbl [cytosol] | several | - | - | -
t_Citrate | Citrate [boundary] ⇌ Citrate [cytosol] | several | - | - | -
t_CysGly | Cys-Gly [boundary] ⇌ Cys-Gly [cytosol] | several | - | - | -
t_Glycine | Glycine [boundary] ⇌ Glycine [cytosol] | several | - | - | -
t_Glycolaldehyde | Glycolaldehyde [boundary] ⇌ Glycolaldehyde [cytosol] | several | - | - | -
t_LProline | L-Proline [boundary] ⇌ L-Proline [cytosol] | several | - | - | -
t_Maltohexaose | Maltohexaose [boundary] ⇌ Maltohexaose [cytosol] | several | - | - | -
t_Methanol | Methanol [boundary] ⇌ Methanol [cytosol] | several | - | - | -
t_NAcetylDglucosamine | N-Acetyl-D-glucosamine [boundary] ⇌ N-Acetyl-D-glucosamine [cytosol] | several | - | - | -
t_Putrescine | Putrescine [boundary] ⇌ Putrescine [cytosol] | several | - | - | -
t_Pyridoxal | Pyridoxal [boundary] ⇌ Pyridoxal [cytosol] | several | - | - | -
t_Riboflavin | Riboflavin [boundary] ⇌ Riboflavin [cytosol] | several | - | - | -
t_Sorbitol | Sorbitol [boundary] ⇌ Sorbitol [cytosol] | several | - | - | -
t_Spermidine | Spermidine [boundary] ⇌ Spermidine [cytosol] | several | - | - | -
t_Sucrose | Sucrose [boundary] ⇌ Sucrose [cytosol] | several | - | - | -
t_Taurine | Taurine [boundary] ⇌ Taurine [cytosol] | several | - | - | -
t_Thiamin | Thiamin [boundary] ⇌ Thiamin [cytosol] | several | - | - | -
t_Thymidine | Thymidine [boundary] ⇌ Thymidine [cytosol] | several | - | - | -
t_Thyminose | Thyminose [boundary] ⇌ Thyminose [cytosol] | several | - | - | -
t_TRHL | TRHL [boundary] ⇌ TRHL [cytosol] | several | - | - | -
t_Uracil | Uracil [boundary] ⇌ Uracil [cytosol] | several | - | - | -
t_Uridine | Uridine [boundary] ⇌ Uridine [cytosol] | several | - | - | -
t_Mn2+ | Mn2+ [boundary] ⇌ Mn2+ [cytosol] | several | - | - | -
t_Formaldehyde | Formaldehyde [boundary] ⇌ Formaldehyde [cytosol] | several | - | - | -
t_Fumarate | Fumarate [boundary] ⇌ Fumarate [cytosol] | several | - | - | -
t_Oxidized glutathione | Oxidized glutathione [boundary] ⇌ Oxidized glutathione [cytosol] | several | - | - | -
t_Adenine | Adenine [boundary] ⇌ Adenine [cytosol] | several | - | - | -
t_Nicotinamide | Nicotinamide [boundary] ⇌ Nicotinamide [cytosol] | several | - | - | -
t_Co2+ | Co2+ [boundary] ⇌ Co2+ [cytosol] | several | - | - | -
t_D-Glutamate | D-Glutamate [boundary] ⇌ D-Glutamate [cytosol] | several | - | - | -
t_Chorismate | Chorismate [boundary] ⇌ Chorismate [cytosol] | several | - | - | -
t_Folate | Folate [boundary] ⇌ Folate [cytosol] | several | - | - | -
t_N-Acetyl-D-mannosamine | N-Acetyl-D-mannosamine [boundary] ⇌ N-Acetyl-D-mannosamine [cytosol] | several | - | - | -
t_Siroheme | Siroheme [boundary] ⇌ Siroheme [cytosol] | several | - | - | -
t_Selenate | Selenate [boundary] ⇌ Selenate [cytosol] | several | - | - | -
t_Menaquinone 7 | Menaquinone 7 [boundary] ⇌ Menaquinone 7 [cytosol] | several | - | - | -
NADH dehydrogenase (menaquinone-7 & 4 protons) | NADH [cytosol] + 5 H+ [cytosol] + Menaquinone 7 [cytosol] → NAD [cytosol] + mql7 [cytosol] + 4 H+ [extracellularC] | several | 1.6.5.3 | - | -
NADH dehydrogenase (Menaquinone 7 & 2 protons) | NADH [cytosol] + 3 H+ [cytosol] + Menaquinone 7 [cytosol] → NAD [cytosol] + mql7 [cytosol] + 2 H+ [extracellularC] | several | - | - | -
t_2-Demethylmenaquinone 8 | 2-Demethylmenaquinone 8 [boundary] ⇌ 2-Demethylmenaquinone 8 [cytosol] | several | - | - | -
NADH dehydrogenase (demethylmenaquinone-8 & 3 protons) (periplasm) | NADH [cytosol] + 2-Demethylmenaquinone 8 [cytosol] + H+ [extracellularC] → NAD [cytosol] + 2-Demethylmenaquinol 8 [cytosol] | several | 1.6.5.3 | - | -
NADH dehydrogenase (demethylmenaquinone-8 & 2.8 protons) | NADH [cytosol] + 3.8 H+ [cytosol] + 2-Demethylmenaquinone 8 [cytosol] → NAD [cytosol] + 2-Demethylmenaquinol 8 [cytosol] + 2.8 H+ [extracellularC] | several | 1.6.5.3 | - | -
t_Menaquinone 8 | Menaquinone 8 [boundary] ⇌ Menaquinone 8 [cytosol] | several | - | - | -
NADH dehydrogenase (menaquinone-8 & 3 protons) (periplasm) | NADH [cytosol] + 4 H+ [cytosol] + Menaquinone 8 [cytosol] → NAD [cytosol] + Menaquinol 8 [cytosol] + 3 H+ [extracellularC] | several | 1.6.5.3 | - | -
NADH dehydrogenase (menaquinone-8 & 2 protons) | NADH [cytosol] + 3 H+ [cytosol] + Menaquinone 8 [cytosol] → NAD [cytosol] + Menaquinol 8 [cytosol] + 2 H+ [extracellularC] | several | 1.6.5.3 | - | -
t_Ubiquinone-8 | Ubiquinone-8 [boundary] ⇌ Ubiquinone-8 [cytosol] | several | - | - | -
t_2-Oxobutyrate | 2-Oxobutyrate [boundary] ⇌ 2-Oxobutyrate [cytosol] | several | - | - | -
t_3MOP | 3MOP [boundary] ⇌ 3MOP [cytosol] | several | - | - | -
t_ABEE | ABEE [boundary] ⇌ ABEE [cytosol] | several | - | - | -
t_Neu5Ac | Neu5Ac [boundary] ⇌ Neu5Ac [cytosol] | several | - | - | -
t_Glycerol-3-phosphate | Glycerol-3-phosphate [boundary] ⇌ Glycerol-3-phosphate [cytosol] | several | - | - | -
t_H+ | H+ [boundary] ⇌ H+ [cytosol] | several | - | - | -
t_indol | indol [boundary] ⇌ indol [cytosol] | several | - | - | -
t_Nicotinamide ribonucleotide | Nicotinamide ribonucleotide [boundary] ⇌ Nicotinamide ribonucleotide [cytosol] | several | - | - | -
t_PAN | PAN [boundary] ⇌ PAN [cytosol] | several | - | - | -
t_Pyridoxal phosphate | Pyridoxal phosphate [boundary] ⇌ Pyridoxal phosphate [cytosol] | several | - | - | -
t_Zn2+ | Zn2+ [boundary] ⇌ Zn2+ [cytosol] | several | - | - | -
t_1,2-Diacyl-sn-glycerol dioctadecanoyl | 1,2-Diacyl-sn-glycerol dioctadecanoyl [boundary] ⇌ 1,2-Diacyl-sn-glycerol dioctadecanoyl [cytosol] | several | - | - | -
t_meso-2,6-Diaminopimelate | meso-2,6-Diaminopimelate [boundary] ⇌ meso-2,6-Diaminopimelate [cytosol] | several | - | - | -
t_L-Serine | L-Serine [boundary] ⇌ L-Serine [cytosol] | several | - | - | -
t_D-Fructose | D-Fructose [boundary] ⇌ D-Fructose [cytosol] | several | - | - | -
t_D-Mannose | D-Mannose [boundary] ⇌ D-Mannose [cytosol] | several | - | - | -
t_Cholesterol | Cholesterol [boundary] ⇌ Cholesterol [cytosol] | several | - | - | -
t_Oxalate | Oxalate [boundary] ⇌ Oxalate [cytosol] | several | - | - | -
t_beta D-Galactose | beta D-Galactose [boundary] ⇌ beta D-Galactose [cytosol] | several | - | - | -
t_L-Fucose | L-Fucose [boundary] ⇌ L-Fucose [cytosol] | several | - | - | -
t_Arabinan | Arabinan [boundary] ⇌ Arabinan [cytosol] | several | - | - | -
t_Starch | Starch [boundary] ⇌ Starch [cytosol] | several | - | - | -
t_octanoate | octanoate [boundary] ⇌ octanoate [cytosol] | several | - | - | -
t_Melibiose | Melibiose [boundary] ⇌ Melibiose [cytosol] | several | - | - | -
t_Amylose | Amylose [boundary] ⇌ Amylose [cytosol] | several | - | - | -
t_Raffinose_Melitose | Melitose [boundary] ⇌ Melitose [cytosol] | several | - | - | -
t_Isovaleric_acid | Isovaleric acid [boundary] ⇌ Isovaleric acid [cytosol] | several | - | - | -
t_H2O2 | H2O2 [boundary] ⇌ H2O2 [cytosol] | several | - | - | -
NADH dehydrogenase (ubiquinone-8 & 3 protons) (periplasm) | NADH [cytosol] + 4 H+ [cytosol] + Ubiquinone-8 [cytosol] → NAD [cytosol] + Ubiquinol-8 [cytosol] + 3 H+ [extracellularC] | several | 1.6.5.3 | - | -
NADH:ubiquinone oxidoreductase | QH2 [cytosol] → Q [cytosol] + 2 H+ [extracellularC] | several | 1.6.5.3, 1.6.99.3 | - | -
NADH dehydrogenase (ubiquinone-8 & 4 protons) | NADH [cytosol] + 5 H+ [cytosol] + Ubiquinone-8 [cytosol] → NAD [cytosol] + Ubiquinol-8 [cytosol] + 4 H+ [extracellularC] | several | 1.6.5.3 | - | -
NADH dehydrogenase (methylmenaquinone-7 & 4 protons) | NADH [cytosol] + 5 H+ [cytosol] + methylmenaquinone 7 [cytosol] → NAD [cytosol] + methymenaquinol 7 [cytosol] + 4 H+ [extracellularC] | several | 1.6.5.3 | - | -
NADH dehydrogenase (ubiquinone-8 & 3.5 protons) | NADH [cytosol] + 4.5 H+ [cytosol] + Ubiquinone-8 [cytosol] → NAD [cytosol] + Ubiquinol-8 [cytosol] + 3.5 H+ [extracellularC] | several | 1.6.5.3 | - | -
t_Sulfite | Sulfite [boundary] ⇌ Sulfite [cytosol] | several | - | - | -